One subsystem of AGORA2 Eggerthella lenta CC82BHI2, a genome-scale metabolic model of Eggerthella lenta CC82BHI2, version 2.01: 17 reactions and 20 genes.

1. 1-deoxy-D-xylulose 5-phosphate synthase, EC 4.1.3.37
   Glyceraldehyde 3-phosphate + H+ + Pyruvate => CO2 + 1-deoxy-D-xylulose 5-phosphate  (cytosol)
   Genes: Eggerthella_lenta_CC82BHI2.CDS.2089_CDS or Eggerthella_lenta_CC82BHI2.CDS.2089
   MetaNetX MNXR55306

2. 1-deoxy-D-xylulose reductoisomerase, reversible, EC 1.1.1.267
   1-deoxy-D-xylulose 5-phosphate + H+ + NADPH <=> 2-C-methyl-D-erythritol 4-phosphate + NADP+  (cytosol)
   Genes: Eggerthella_lenta_CC82BHI2.CDS.377_CDS or Eggerthella_lenta_CC82BHI2.CDS.377
   MetaNetX MNXR1818

3. 2-C-methyl-D-erythritol 4-phosphate cytidylyltransferase, EC 2.7.7.60
   2-C-methyl-D-erythritol 4-phosphate + CTP + H+ => 4-(cytidine 5-diphospho)-2-C-methyl-D-erythritol + Diphosphate  (cytosol)
   Genes: Eggerthella_lenta_CC82BHI2.CDS.863 or Eggerthella_lenta_CC82BHI2.CDS.863_CDS
   MetaNetX MNXR69431

4. 4-(cytidine 5-diphospho)-2-C-methyl-D-erythritol kinase, EC 2.7.1.148
   4-(cytidine 5-diphospho)-2-C-methyl-D-erythritol + ATP => 2-phospho-4-(cytidine 5-diphospho)-2-C-methyl-D-erythritol + ADP + H+  (cytosol)
   Genes: Eggerthella_lenta_CC82BHI2.CDS.3122 or Eggerthella_lenta_CC82BHI2.CDS.3122_CDS
   MetaNetX MNXR1102

5. 2-C-methyl-D-erythritol 2,4-cyclodiphosphate synthase, EC 4.6.1.12
   2-phospho-4-(cytidine 5-diphospho)-2-C-methyl-D-erythritol => 2-C-methyl-D-erythritol 2,4-cyclodiphosphate + CMP  (cytosol)
   Genes: Eggerthella_lenta_CC82BHI2.CDS.862_CDS or Eggerthella_lenta_CC82BHI2.CDS.862
   MetaNetX MNXR3474

6. 2C-methyl-D-erythritol 2,4 cyclodiphosphate dehydratase, EC 1.17.7.1
   2-C-methyl-D-erythritol 2,4-cyclodiphosphate + NADH => 1-hydroxy-2-methyl-2-(E)-butenyl 4-diphosphate + H2O + NAD+  (cytosol)
   Genes: Eggerthella_lenta_CC82BHI2.CDS.382_CDS or Eggerthella_lenta_CC82BHI2.CDS.382
   MetaNetX MNXR55700

7. 1-hydroxy-2-methyl-2-(E)-butenyl 4-diphosphate reductase (dmpp), EC 1.17.1.2
   1-hydroxy-2-methyl-2-(E)-butenyl 4-diphosphate + H+ + NADH => Dimethylallyl diphosphate + H2O + NAD+  (cytosol)
   Genes: Eggerthella_lenta_CC82BHI2.CDS.251 or Eggerthella_lenta_CC82BHI2.CDS.251_CDS
   MetaNetX MNXR68731

8. 4-hydroxy-3-methylbut-2-enyl diphosphate reductase (NADP), reversible, EC 1.17.1.2
   1-hydroxy-2-methyl-2-(E)-butenyl 4-diphosphate + H+ + NADPH <=> Dimethylallyl diphosphate + H2O + NADP+  (cytosol)
   Genes: Eggerthella_lenta_CC82BHI2.CDS.251_CDS or Eggerthella_lenta_CC82BHI2.CDS.251
   MetaNetX MNXR71767

9. dimethylallyl-diphosphate:leachianone-G 2-dimethylallyltransferase
   Dimethylallyl diphosphate + Leachianone G <=> Diphosphate + Sophoraflavanone G  (cytosol)
   Genes: Eggerthella_lenta_CC82BHI2.CDS.962_CDS or Eggerthella_lenta_CC82BHI2.CDS.962

10. dimethylallyl-diphosphate:naringenin 8-dimethylallyltransferase
   Dimethylallyl diphosphate + Naringenin <=> Flavaprenin + Diphosphate  (cytosol)
   Genes: Eggerthella_lenta_CC82BHI2.CDS.14 or Eggerthella_lenta_CC82BHI2.CDS.14_CDS

11. 1-hydroxy-2-methyl-2-(E)-butenyl 4-diphosphate reductase (ipdp), EC 1.17.1.2
   1-hydroxy-2-methyl-2-(E)-butenyl 4-diphosphate + H+ + NADH => H2O + Isopentenyl diphosphate + NAD+  (cytosol)
   Genes: Eggerthella_lenta_CC82BHI2.CDS.251_CDS or Eggerthella_lenta_CC82BHI2.CDS.251
   MetaNetX MNXR55660

12. geranylgeranyltranstransferase, EC 2.5.1.81
   2-trans,6-trans,10-trans-geranylgeranyl diphosphate(3-) + Isopentenyl diphosphate => all-trans-Pentaprenyl diphosphate + Diphosphate  (cytosol)
   Genes: Eggerthella_lenta_CC82BHI2.CDS.925_CDS or Eggerthella_lenta_CC82BHI2.CDS.925
   MetaNetX MNXR71442

13. trans-pentaprenyltranstransferase, EC 2.5.1.90
   Isopentenyl diphosphate + all-trans-Pentaprenyl diphosphate => all-trans-Hexaprenyl diphosphate + Diphosphate  (cytosol)
   Genes: Eggerthella_lenta_CC82BHI2.CDS.925_CDS or Eggerthella_lenta_CC82BHI2.CDS.925
   MetaNetX MNXR74519

14. trans-hexaprenyltranstransferase, EC 2.5.1.30
   all-trans-Hexaprenyl diphosphate + Isopentenyl diphosphate => all-trans-Heptaprenyl diphosphate + Diphosphate  (cytosol)
   Genes: unknown gene and (Eggerthella_lenta_CC82BHI2.CDS.925 or Eggerthella_lenta_CC82BHI2.CDS.925_CDS)
   MetaNetX MNXR69238

15. all-trans-Heptaprenyltransferase, EC 2.5.1.90
   all-trans-Heptaprenyl diphosphate + Isopentenyl diphosphate => all-trans-Octaprenyl diphosphate + Diphosphate  (cytosol)
   MetaNetX MNXR74518

16. prenyl transferase, EC 2.5.1.30
   Farnesyl diphosphate + 4 Isopentenyl diphosphate => all-trans-Heptaprenyl diphosphate + 4 Diphosphate  (cytosol)

17. isopentenyl-diphosphateNAD(P)+ oxidoreductase, EC 1.17.1.2
   1-hydroxy-2-methyl-2-(E)-butenyl 4-diphosphate + H+ + NADPH => H2O + Isopentenyl diphosphate + NADP+  (cytosol)
   Genes: Eggerthella_lenta_CC82BHI2.CDS.251_CDS or Eggerthella_lenta_CC82BHI2.CDS.251
   MetaNetX MNXR57060

Subsystem: Terpenoid backbone biosynthesis